UDP-β-L-arabinose biosynthesis II (from β-L-arabinose)

Organism: Brassica rapa FPsc
Source: Brapa_FPscCyc table of 20180702 (computationally predicted pathway/genome database)

Identifier: PWY-82
Synonyms: UDP-L-arabinose biosynthesis (salvage pathway)
Pathway class: UDP-sugar Biosynthesis
Evidence in the reference record: experimental
References: PMID 14426659, 10517829, 15326166

Summary (from the reference record of this pathway):
General Information: L-Arabinose, the 4-epimer of D-xylose, is a monosaccharide found primarily in plants. It is mainly present in cell wall polymers such as pectic (rhamnogalacturonan I, rhamnogalacturonan II) and hemicellulosic (xylan, xyloglucan) components, as well as in the glycosyl-moieties of proteins such as arabinogalactan proteins and extensions [PMID 10517829, 10640355]. Although little is known of the incorporation of arabinose into these polymers or the contribution of the arabinosyl-substituents to the functions of the wall polymers, it has been demonstrated that arabinose-containing polymers are derived from UDP-L-arabinose, the activated sugar used by arabinosyltransferases. The formation of UDP-L-arabinose occurs via two routes: a) a salvage pathway leading to the formation of UDP-L-arabinose from free arabinose (this pathway), and b) a de novo synthesis route involving the epimerisation of UDP-D-xylose by a UDP-D-xylose 4-epimerase (UDP-β-L-arabinose biosynthesis I (from UDP-α-D-xylose)). In plants, the primary role of the sugar salvage pathways is presumed to be in the recycling of sugars derived from the turnover of macromolecules such as polysaccharides, galactolipids and proteoglycans, which have sugar components. Key Notes on the Enzymes: Numerous bacterial, fungal, and mammalian sugar kinase genes have been isolated and have led to the identification of three evolutionarily distinct gene families: hexokinase, ribokinase and galactokinase families. In plants, few enzymes of the galactokinase have been described: both galactokinase and arabinokinase activities have been reported in cell-free preparations from seedlings of Phaseolus aureus [PMID 14426659, 165743]; additionally, the Arabidopsis thaliana ARA1 gene encoding an arabinose kinase (its activity was detected in crude extracts) has been cloned. The formation of UDP-L-arabinose at the end of the salvage pathway is achieved by a UDP-L-arabinose pyrophosphorylase. An enzyme with such activity has been purified from pea sprouts. This enzyme (USP for 'UDP-sugar pyrophosphorylase') was shown to have a broad range of monosaccharide substrates [PMID 15326166]. Important Note: In cell wall the majority of arabinose is in a furanose, not pyranose, configuration.

Reactions in order:
1. β-L-arabinopyranose + ATP => β-L-arabinose 1-phosphate + ADP + H+ (EC 2.7.1.46; L-ARABINOKINASE-RXN)
   enzyme: arabinose kinase, encoded by Brara.A01940, Brara.E02058
2. H+ + β-L-arabinose 1-phosphate + UTP => UDP-β-L-arabinopyranose + diphosphate (EC 2.7.7.37; RXN-7401)
   enzyme: UDP-L-arabinose pyrophosphorylase, encoded by Brara.I04426

Genes (3): Brara.A01940, Brara.E02058, Brara.I04426
